L-histidine biosynthesis in Tessaracoccus flavus

Class: Amino-acid biosynthesis. Proteins placed by automatic annotation (unreviewed entries).

Sub-pathway: L-histidine from 5-phospho-alpha-D-ribose 1-diphosphate
Step 1 of 9: ATP phosphoribosyltransferase (EC 2.4.2.17). Genes: hisG (RPIT_08300, A0A1Q2CFA4)
  1-(5-phospho-beta-D-ribosyl)-ATP + diphosphate = 5-phospho-alpha-D-ribose 1-diphosphate + ATP [RHEA:18473]
Step 2 of 9: phosphoribosyl-ATP diphosphatase (EC 3.6.1.31). Genes: hisE (RPIT_08305, A0A1Q2CFF7)
  1-(5-phospho-beta-D-ribosyl)-ATP + H2O = 1-(5-phospho-beta-D-ribosyl)-5'-AMP + diphosphate + H(+) [RHEA:22828]
Step 3 of 9: phosphoribosyl-AMP cyclohydrolase (EC 3.5.4.19); phosphoribosyl-ATP diphosphatase (EC 3.6.1.31). Genes: hisI (RPIT_06460, A0A1Q2CEG4)
  1-(5-phospho-beta-D-ribosyl)-5'-AMP + H2O = 1-(5-phospho-beta-D-ribosyl)-5-[(5-phospho-beta-D-ribosylamino)methylideneamino]imidazole-4-carboxamide [RHEA:20049]
  1-(5-phospho-beta-D-ribosyl)-ATP + H2O = 1-(5-phospho-beta-D-ribosyl)-5'-AMP + diphosphate + H(+) [RHEA:22828]
Step 4 of 9: 1-(5-phosphoribosyl)-5-[(5-phosphoribosylamino)methylideneamino]imidazole-4-carboxamide isomerase (EC 5.3.1.16). Genes: hisA (RPIT_06360, A0A1Q2CIW6)
  1-(5-phospho-beta-D-ribosyl)-5-[(5-phospho-beta-D-ribosylamino)methylideneamino]imidazole-4-carboxamide = 5-[(5-phospho-1-deoxy-D-ribulos-1-ylimino)methylamino]-1-(5-phospho-beta-D-ribosyl)imidazole-4-carboxamide [RHEA:15469]
Step 5 of 9: imidazole glycerol-phosphate synthase (EC 4.3.2.10). Genes: hisF (RPIT_07985, A0A1Q2CF51)
  5-[(5-phospho-1-deoxy-D-ribulos-1-ylimino)methylamino]-1-(5-phospho-beta-D-ribosyl)imidazole-4-carboxamide + L-glutamine = D-erythro-1-(imidazol-4-yl)glycerol 3-phosphate + 5-amino-1-(5-phospho-beta-D-ribosyl)imidazole-4-carboxamide + L-glutamate + H(+) [RHEA:24793]
Step 5 of 9: imidazole glycerol-phosphate synthase (EC 4.3.2.10); glutaminase (EC 3.5.1.2). Genes: hisH (RPIT_06365, A0A1Q2CEF6)
  5-[(5-phospho-1-deoxy-D-ribulos-1-ylimino)methylamino]-1-(5-phospho-beta-D-ribosyl)imidazole-4-carboxamide + L-glutamine = D-erythro-1-(imidazol-4-yl)glycerol 3-phosphate + 5-amino-1-(5-phospho-beta-D-ribosyl)imidazole-4-carboxamide + L-glutamate + H(+) [RHEA:24793]
  L-glutamine + H2O = L-glutamate + NH4(+) [RHEA:15889]
Step 6 of 9: imidazoleglycerol-phosphate dehydratase (EC 4.2.1.19). Genes: hisB (RPIT_06370, A0A1Q2CEC7)
  D-erythro-1-(imidazol-4-yl)glycerol 3-phosphate = 3-(imidazol-4-yl)-2-oxopropyl phosphate + H2O [RHEA:11040]
Step 7 of 9: histidinol-phosphate transaminase (EC 2.6.1.9). Genes: hisC (RPIT_06375, A0A1Q2CEF4)
  L-histidinol phosphate + 2-oxoglutarate = 3-(imidazol-4-yl)-2-oxopropyl phosphate + L-glutamate [RHEA:23744]
Step 8 of 9: histidinol-phosphatase (EC 3.1.3.15). Genes: RPIT_06825 (A0A1Q2CER1)
  L-histidinol phosphate + H2O = L-histidinol + phosphate [RHEA:14465]
Step 9 of 9: histidinol dehydrogenase (EC 1.1.1.23). Genes: hisD (RPIT_06380, A0A1Q2CED8)
  L-histidinol + 2 NAD(+) + H2O = L-histidine + 2 NADH + 3 H(+) [RHEA:20641]
